Arginine and proline metabolism in Acholeplasma laidlawii PG 8A
Subsystem of EMBL GEMs Acholeplasma laidlawii PG 8A, a genome-scale metabolic model of Acholeplasma laidlawii PG 8A. It holds 3 reactions and 2 genes.
The model file names no subsystems; reactions are grouped by the subsystem or pathway that their identifiers have in BiGG, VMH, KEGG or MetaCyc, so a group may be only a fragment of its pathway.

1. Arginine decarboxylase (ARGDC), EC 4.1.1.19
   L-Arginine + H+ => Agmatine + CO2  (cytosol)
   Genes: WP_012243243.1

2. Agmatinase (AGMT), EC 3.5.3.11
   Agmatine + H2O => Putrescine + Urea  (cytosol)
   Genes: WP_012243242.1

3. Ornithine Decarboxylase (ORNDC), EC 4.1.1.17
   H+ + Ornithine => CO2 + Putrescine  (cytosol)
   Genes: WP_012243243.1